Lipoate biosynthesis in Acetobacterium woodii DSM 1030

Genome GCF_000247605.1 (Clostridia); 2 of 3 orthologous groups present.

- LipB, Lipoate-protein ligase B (COG0321; EC 2.3.1.181): AWO_RS11825 (WP_014356671.1, 231 aa)
  octanoyl-[ACP] + L-lysyl-[protein] = N(6)-octanoyl-L-lysyl-[protein] + holo-[ACP] + H(+)
- LplA, Lipoate-protein ligase A (COG0095; EC 6.3.1.20): AWO_RS06470 (WP_014355642.1, 329 aa), AWO_RS07050 (WP_014355756.1, 328 aa), AWO_RS12040 (WP_014356712.1, 331 aa)
  L-lysyl-[lipoyl-carrier protein] + (R)-lipoate + ATP = N(6)-[(R)-lipoyl]-L-lysyl-[lipoyl-carrier protein] + AMP + diphosphate + H(+)
Not found in this genome: LipA (COG0320)
